A KEGG organism pathway
Organism: Aurantimicrobium minutum (Prokaryotes > Bacteria > Actinomycetota > Aurantimicrobium)
Derived from the reference map by orthology, which does not show that the pathway is active here.
Only part of this genome's gene assignments is listed here.

[Interactions and regulation (reference wiring, genes placed by orthology)]
- AUMI_10960 [ptsI] activates AUMI_10900 [ptsH] by phosphorylation.
- AUMI_10900 [ptsH] activates AUMI_10910 [fruA]/AUMI_10930 [fruB] by phosphorylation.
- AUMI_10300 [fruK]/AUMI_10940 [fruK] is linked to beta-D-Fructose 1,6-bisphosphate (relation type not given).

[Genes]
- AUMI_10300: PfkB domain protein [K00882; EC 2.7.1.56]
- AUMI_10940: 1-phosphofructokinase [K00882; EC 2.7.1.56]
- AUMI_10930: phosphotransferase system enzyme II component [K02768; EC 2.7.1.202]
- AUMI_10910: PTS system fructose-specific transporter subunit IIBC [K02770; EC 2.7.1.202]
- AUMI_10900: phosphocarrier protein HPr [K02784]
- AUMI_10960: phosphoenolpyruvate--protein phosphotransferase [K08483; EC 2.7.3.9]

This pathway is Phosphotransferase system (PTS) - Aurantimicrobium minutum.
KEGG pathway amin02060
Class: Environmental Information Processing > Membrane transport
